Organism: Lonicera japonica
Source: MapMan bin assignment (PLAZA 5.0)

Regulatory protein (4):
Lj3P819T20, Lj3P816T18, Lj1C0T8, Lj1C32T8

MapMan bin: External stimuli response > multi-stress
Identifier: 26.12
Parent bin: External stimuli response
Child terms with annotated genes: External stimuli response > multi-stress > regulatory protein (TSPO) (4)
